RNA biosynthesis > transcriptional regulation > bZIP  transcription factor superfamily > transcription factor (DOG)
Cucumis sativus L., MapMan bin assignment (PLAZA 5.0)

Identifier: 15.5.4.2
Parent bin: RNA biosynthesis > transcriptional regulation > bZIP  transcription factor superfamily

Genes assigned to this bin (5):
- CsaV3_3G033620
- CsaV3_4G032930
- CsaV3_6G050950
- CsaV3_1G033270
- CsaV3_4G030930
